Organism: Leishmania tarentolae. Proteins placed by automatic annotation (unreviewed entries).

Member: dolichyl-phosphate beta-D-mannosyltransferase (EC 2.4.1.83). Genes: LtaPh_3602000 (A0A640KTX8)
  a di-trans,poly-cis-dolichyl phosphate + GDP-alpha-D-mannose = a di-trans,poly-cis-dolichyl beta-D-mannosyl phosphate + GDP [RHEA:21184]
Member: dolichyl-diphosphooligosaccharide--protein glycotransferase (EC 2.4.99.18). Genes: LtaPh_3512401 (A0A640KS85), LtaPh_3512351 (A0A640KYL2)
  a di-trans,poly-cis-dolichyl diphosphooligosaccharide + L-asparaginyl-[protein] = N(4)-(oligosaccharide-(1->4)-N-acetyl-beta-D-glucosaminyl-(1->4)-N-acetyl-beta-D-glucosaminyl)-L-asparaginyl-[protein] + a di-trans,poly-cis-dolichyl diphosphate + H(+) [RHEA:22980]
Member: GDP-Man:Man1GlcNAc2-PP-dolichol alpha-1,3-mannosyltransferase (EC 2.4.1.132); GDP-Man:Man2GlcNAc2-PP-dolichol alpha-1,6-mannosyltransferase (EC 2.4.1.257). Genes: LtaPh_3422700 (A0A640KSQ2)
  a beta-D-Man-(1->4)-beta-D-GlcNAc-(1->4)-alpha-D-GlcNAc-diphospho-di-trans,poly-cis-dolichol + GDP-alpha-D-mannose = an alpha-D-Man-(1->3)-beta-D-Man-(1->4)-beta-D-GlcNAc-(1->4)-alpha-D-GlcNAc-diphospho-di-trans,poly-cis-dolichol + GDP + H(+) [RHEA:29515]
  an alpha-D-Man-(1->3)-beta-D-Man-(1->4)-beta-D-GlcNAc-(1->4)-alpha-D-GlcNAc-diphospho-di-trans,poly-cis-dolichol + GDP-alpha-D-mannose = an alpha-D-Man-(1->3)-[alpha-D-Man-(1->6)]-beta-D-Man-(1->4)-beta-D-GlcNAc-(1->4)-alpha-D-GlcNAc-diphospho-di-trans,poly-cis-dolichol + GDP + H(+) [RHEA:29519]
Other members. Genes: LtaPh_0202600 (A0A640K737), LtaPh_1508100 (A0A640KC53), LtaPh_2308100 (A0A640KI60), LtaPh_2715900 (A0A640KJQ2), LtaPh_3004700 (A0A640KNM7)

Pathway: protein glycosylation (protein modification) in Leishmania tarentolae.
